Organism: Peptidiphaga gingivicola. Proteins placed by automatic annotation (unreviewed entries).

Other members. Genes: argR (A4H34_08540, A0A179B192)

Pathway: L-arginine biosynthesis (amino-acid biosynthesis) in Peptidiphaga gingivicola.
